GABA shunt II

Organism: Salvia miltiorrhiza Bunge
Source: RedsageCyc enzyme list, placed on PMN pathways by enzyme name (computationally predicted pathway/genome database)
The source copy stores no step order; order and directions below are inferred from shared metabolites.

Identifier: PWY-8346
Pathway class: 4-Aminobutanoate Degradation; L-glutamate Degradation
Sub-pathways: 4-aminobutanoate degradation I
Expected taxonomic range: Viridiplantae; Cyanobacteriota

Steps:
1. L-glutamate + H+ => 4-aminobutanoate + CO2 (EC 4.1.1.15; GLUTDECARBOX-RXN)
   enzyme: glutamate decarboxylase A, encoded by SMIL_00005836, SMIL_00005837, SMIL_00005838, SMIL_00005839, SMIL_00009310, SMIL_00003138
[4-aminobutanoate degradation I]
2. 4-aminobutanoate + 2-oxoglutarate => succinate semialdehyde + L-glutamate (EC 2.6.1.19; GABATRANSAM-RXN)
   enzyme: 4-aminobutyrate aminotransferase, encoded by SMIL_00001537
3. succinate semialdehyde + H2O + NAD+ => succinate + NADH + 2 H+ (EC 1.2.1.24; SUCCINATE-SEMIALDEHYDE-DEHYDROGENASE-RXN)
   enzyme: succinate semialdehyde dehydrogenase (NAD+), encoded by SMIL_00006255, SMIL_00020614
4. 2 L-glutamate + 2 oxidized ferredoxin [iron-sulfur] cluster <=> 2-oxoglutarate + L-glutamine + 2 reduced ferredoxin [iron-sulfur] cluster + 2 H+ (EC 1.4.7.1; GLUTAMATE-SYNTHASE-FERREDOXIN-RXN)
   enzyme: glutamate dehydrogenase (ferredoxin), encoded by SMIL_00024310, SMIL_00014697

Genes (11): SMIL_00005836, SMIL_00005837, SMIL_00005838, SMIL_00005839, SMIL_00009310, SMIL_00003138, SMIL_00001537, SMIL_00006255, SMIL_00020614, SMIL_00024310, SMIL_00014697
